A KEGG organism pathway
Organism: Paraburkholderia dioscoreae (Prokaryotes > Bacteria > Betaproteobacteria > Paraburkholderia)
Genes are placed on KEGG's reference pathway by orthology. The organism may not use every step.

Genes:
PDMSB3_2273: Hopanoid biosynthesis associated glycosyl transferase protein HpnI [K00720; EC 2.4.1.80]
PDMSB3_2278: Hopanoid biosynthesis associated glycosyl transferase protein HpnI [K00720; EC 2.4.1.80]
PDMSB3_3061.1: Ceramide glucosyltransferase [K00720; EC 2.4.1.80]
hutH (PDMSB3_1232.1): Histidine ammonia-lyase [K01745; EC 4.3.1.3]
hutH (PDMSB3_1540): Histidine ammonia-lyase [K01745; EC 4.3.1.3]
hutH (PDMSB3_2944): Histidine ammonia-lyase [K01745; EC 4.3.1.3]
PDMSB3_3359: Histidine ammonia-lyase [K01745; EC 4.3.1.3]

This pathway is Cornified envelope formation - Paraburkholderia dioscoreae.
KEGG pathway pdio04382
Class: Organismal Systems > Development and regeneration
